mitoYeastGEM (mitoYeast-GEM): Butanoate metabolism
Organism: Saccharomyces cerevisiae S288C
10 reactions and 8 genes.

1. (R,R)-butanediol dehydrogenase (r_0003), EC 1.1.1.4
   (R,R)-2,3-butanediol + NAD <-> (R)-acetoin + H+ + NADH  (cytoplasm)
   Genes: BDH1 [YAL060W]

2. 2-aceto-2-hydroxybutanoate synthase (r_0016), EC 2.2.1.6
   2-oxobutanoate + H+ + pyruvate -> (S)-2-acetyl-2-hydroxybutanoate + carbon dioxide  (mitochondrion)
   Genes: (ILV6 [YCL009C] and ILV2 [YMR108W]) or ILV2 [YMR108W]

3. acetolactate synthase (r_0097), EC 2.2.1.6
   H+ + 2 pyruvate -> 2-acetyllactic acid + carbon dioxide  (mitochondrion)
   Genes: (ILV6 [YCL009C] and ILV2 [YMR108W]) or ILV2 [YMR108W]

4. acetyl-CoA C-acetyltransferase (r_0103), EC 2.3.1.9
   2 acetyl-CoA <-> acetoacetyl-CoA + coenzyme A  (cytoplasm)
   Genes: ERG10 [YPL028W]

5. hydroxymethylglutaryl CoA synthase (r_0559), EC 2.3.3.10
   acetoacetyl-CoA + acetyl-CoA + H2O -> 3-hydroxy-3-methylglutaryl-CoA + coenzyme A + H+  (cytoplasm)
   Genes: ERG13 [YML126C]

6. acetyl-CoA C-acetyltransferase (r_0104), EC 2.3.1.9
   2 acetyl-CoA <-> acetoacetyl-CoA + coenzyme A  (mitochondrion)
   Genes: ERG10 [YPL028W]

7. hydroxymethylglutaryl CoA synthase (r_0560), EC 2.3.3.10
   acetoacetyl-CoA + acetyl-CoA + H2O -> 3-hydroxy-3-methylglutaryl-CoA + coenzyme A + H+  (mitochondrion)
   Genes: ERG13 [YML126C]

8. 4-aminobutyrate transaminase (r_0068), EC 2.6.1.19
   2-oxoglutarate + gamma-aminobutyrate -> L-glutamate + succinic semialdehyde  (cytoplasm)
   Genes: UGA1 [YGR019W]

9. glutamate decarboxylase (r_0469), EC 4.1.1.15
   H+ + L-glutamate -> carbon dioxide + gamma-aminobutyrate  (cytoplasm)
   Genes: GAD1 [YMR250W]

10. succinate-semialdehyde dehydrogenase (NADP) (r_1023), EC 1.2.1.16
   H2O + NADP(+) + succinic semialdehyde -> 2 H+ + NADPH + succinate  (cytoplasm)
   Genes: UGA2 [YBR006W]

Genes: BDH1, ILV6, ILV2, UGA1, ERG10, GAD1, ERG13, UGA2